AGORA2 Cutibacterium acnes ERR2221340: Vitamin B12 metabolism
Organism: Cutibacterium acnes ERR2221340
26 reactions and 14 genes.

reaction | equation | compartment | EC | gene rule | PMID
Cobinamide adenyltransferase | ATP + Cobinamide + H+ ⇌ Adenosyl cobinamide + triphosphate(5-) | cytosol | 2.5.1.17 | ERR2221340.contigs.RAST.CDS.1576 | -
Adenosyl cobinamide kinase | Adenosyl cobinamide + ATP → Adenosyl cobinamide phosphate + ADP + H+ | cytosol | 2.7.1.156 | - | -
Adenosyl cobinamide phosphate guanyltransferase | Adenosyl cobinamide phosphate + GTP + H+ → Adenosine-GDP-cobinamide + Diphosphate | cytosol | 2.7.1.156 | - | -
Adenosylcobalamin 5-phosphate synthase | Adenosine-GDP-cobinamide + N1-(alpha-D-ribosyl)-5,6-dimethylbenzimidazole → Adenosylcobalamin + GMP + H+ | cytosol | 3.1.3.73 | ERR2221340.contigs.RAST.CDS.1581 | -
precorrin-8X methylmutase | cobalt-precorrin 8 ⇌ Cobyrinate | cytosol | 5.4.1.2 | ERR2221340.contigs.RAST.CDS.1569 | -
Oxygen Independent coproporphyrinogen-III oxidase | 2 S-Adenosyl-L-methionine + Coproporphyrinogen III → 2 CO2 + 2 5-Deoxyadenosine + 2 L-methionine + Protoporphyrinogen IX | cytosol | 1.3.99.22 | - | -
cob(II)yrinic acid a,c-diamide reductase | 2 Cob(II)yrinate a,c diamide + NADH → 2 Cob(I)yrinate a,c diamide + H+ + NAD+ | cytosol | 1.16.8.1 | ERR2221340.contigs.RAST.CDS.2179 | -
cob(I)yrinic acid a,c-diamide adenosyltransferase | ATP + Cob(I)yrinate a,c diamide + H+ → Adenosyl cobyrinate diamide + triphosphate(5-) | cytosol | 2.5.1.17 | ERR2221340.contigs.RAST.CDS.1576 | -
adenosylcobyric acid synthase (glutamine-hydrolysing) | Adenosyl cobyrinate diamide + 4 ATP + 4 L-glutamine + 4 H2O → adenosyl-cobyric acid + 4 ADP + 4 L-glutamate + 4 H+ + 4 phosphate | cytosol | 6.3.5.10 | ERR2221340.contigs.RAST.CDS.1557 | -
adenosylcobinamide-phosphate synthase | adenosyl-cobyric acid + 1-Aminopropan-2-ol + ATP → Adenosyl cobinamide + ADP + H+ + phosphate | cytosol | 6.3.1.10 | ERR2221340.contigs.RAST.CDS.1556 | -
adenosylcobinamide-phosphate synthase | adenosyl-cobyric acid + D-1-Aminopropan-2-ol O-phosphate + ATP → Adenosyl cobinamide phosphate + ADP + H+ + phosphate | cytosol | 6.3.1.10 | ERR2221340.contigs.RAST.CDS.1556 | -
precorrin-3B C17-methyltransferase | S-Adenosyl-L-methionine + Precorrin 3B → S-Adenosyl-L-homocysteine + 3 H+ + Precorrin 4 | cytosol | 2.1.1.131 | ERR2221340.contigs.RAST.CDS.1560 | -
S adenosyl L methionine precorrin 1 C methyltransferase | S-Adenosyl-L-methionine + Precorrin 1 ⇌ S-Adenosyl-L-homocysteine + dihydrosirohydrochlorin | cytosol | - | ERR2221340.contigs.RAST.CDS.1462 or ERR2221340.contigs.RAST.CDS.1578 or ERR2221340.contigs.RAST.CDS.1561 | -
S adenosyl L methionine uroporphyrinogen III C methyltransferase | S-Adenosyl-L-methionine + Uroporphyrinogen III ⇌ S-Adenosyl-L-homocysteine + H+ + Precorrin 1 | cytosol | - | ERR2221340.contigs.RAST.CDS.1561 or ERR2221340.contigs.RAST.CDS.1578 or ERR2221340.contigs.RAST.CDS.1462 | -
precorrin-2 C20-methyltransferase | S-Adenosyl-L-methionine + dihydrosirohydrochlorin → S-Adenosyl-L-homocysteine + H+ + Precorrin 3 A | cytosol | 2.1.1.130 | ERR2221340.contigs.RAST.CDS.1558 | -
sirohydrochlorin dehydrogenase (NAD) | dihydrosirohydrochlorin + NAD+ → H+ + NADH + sirohydrochlorin | cytosol | 1.3.1.76, 2.1.1.107 | - | -
sirohydrochlorin cobaltochelatase, irreversible | Co2+ + sirohydrochlorin → cobalt-precorrin 2 + H+ | cytosol | 4.99.1.3 | ERR2221340.contigs.RAST.CDS.1561 | -
precorrin-2 C20-methyltransferase | S-Adenosyl-L-methionine + cobalt-precorrin 2 → S-Adenosyl-L-homocysteine + cobalt-precorrin 3 + H+ | cytosol | 2.1.1.130 | ERR2221340.contigs.RAST.CDS.1558 | -
precorrin-3B C17-methyltransferase | S-Adenosyl-L-methionine + cobalt-precorrin 3 → S-Adenosyl-L-homocysteine + cobalt-precorrin 4 | cytosol | 2.1.1.131 | ERR2221340.contigs.RAST.CDS.1560 | -
precorrin-4 C11-methyltransferase | S-Adenosyl-L-methionine + cobalt-precorrin 4 → S-Adenosyl-L-homocysteine + cobalt-precorrin 5 + H+ | cytosol | 2.1.1.133 | ERR2221340.contigs.RAST.CDS.1559 | -
sirohydrochlorin ferrochelatase | Fe2+ + sirohydrochlorin → 3 H+ + Siroheme | cytosol | 2.1.1.107, 1.3.1.76, 4.99.1.4 | - | -
precorrin-4 C11-methyltransferase | S-Adenosyl-L-methionine + Precorrin 4 → S-Adenosyl-L-homocysteine + H+ + Precorrin 5 | cytosol | 2.1.1.133 | ERR2221340.contigs.RAST.CDS.1559 | -
Precorrin 5 <=> Precorrin 6X | S-Adenosyl-L-methionine + H2O + Precorrin 5 → Acetate + S-Adenosyl-L-homocysteine + H+ + Precorrin 6A | cytosol | 2.1.1.152 | ERR2221340.contigs.RAST.CDS.267 | -
precorrin-8X methylmutase | H+ + Precorrin 8 → Hydrogenobyrinate | cytosol | 5.4.1.2 | ERR2221340.contigs.RAST.CDS.1569 | -
alpha-ribazole 5-phosphate phosphatase | N1-(5-Phospho-alpha-D-ribosyl)-5,6-dimethylbenzimidazole + H2O → phosphate + N1-(alpha-D-ribosyl)-5,6-dimethylbenzimidazole | cytosol | 3.1.3.- | - | -
threonine-phosphate decarboxylase | H+ + L-Threonine O-3-phosphate → D-1-Aminopropan-2-ol O-phosphate + CO2 | cytosol | 4.1.1.81 | ERR2221340.contigs.RAST.CDS.1577 | -

Genes: ERR2221340.contigs.RAST.CDS.1556, ERR2221340.contigs.RAST.CDS.1557, ERR2221340.contigs.RAST.CDS.1581, ERR2221340.contigs.RAST.CDS.1576, ERR2221340.contigs.RAST.CDS.1558, ERR2221340.contigs.RAST.CDS.1560, ERR2221340.contigs.RAST.CDS.1559, ERR2221340.contigs.RAST.CDS.1569, ERR2221340.contigs.RAST.CDS.2179, ERR2221340.contigs.RAST.CDS.1462, ERR2221340.contigs.RAST.CDS.1578, ERR2221340.contigs.RAST.CDS.1561, ERR2221340.contigs.RAST.CDS.267, ERR2221340.contigs.RAST.CDS.1577